MetaCyc:S-adenosyl-L-methionine salvage II in Adiantum capillus-veneris
Subsystem of Model Exported from COBRA Toolbox (emilpaulitz/PCM), a genome-scale metabolic model of Adiantum capillus-veneris. It holds 3 reactions and 4 genes.

1. S-adenosyl-L-homocysteine hydrolase (R00192), EC 3.13.2.1
   H2O, water + Adenosylhomocysteine → Homocysteine + Adenosine  (chloroplast)
   Genes: Potri.001G320500 or Potri.017G059400
   Note: Evidence and GPR from Uniprot or BRENDA

2. 5-Methyltetrahydropteroyltri-L-glutamate:L-homocysteine S-methyltransferase (R04405), EC 2.1.1.14
   Homocysteine + 5-Methyltetrahydropteroyltri-L-glutamate → L-Methionine + Tetrahydropteroyltri-L-glutamate  (chloroplast)

3. ATP:L-methionine S-adenosyltransferase (R00177), EC 2.5.1.6
   H2O, water + Adenosine 5-triphosphate + L-Methionine → Orthophosphate + Diphosphate, Pyrophosphate + S-Adenosylmethionine  (chloroplast)
   Genes: GRMZM2G120302_T02.CDS or GRMZM2G120302_T01.CDS
   Note: Evidence and GPR from Uniprot or BRENDA